Aromatic amino acid biosynthesis in Gymnodinialimonas ceratoperidinii J12C1-MA-4

Genome GCF_019297855.1 (Alphaproteobacteria); 17 of 23 orthologous groups present.

- AroG2, 3-deoxy-D-arabino-heptulosonate 7-phosphate (DAHP) synthase (COG3200; EC 2.5.1.54): KYE46_RS10940 (WP_219000658.1, 457 aa)
  D-erythrose 4-phosphate + phosphoenolpyruvate + H2O = 7-phospho-2-dehydro-3-deoxy-D-arabino-heptonate + phosphate
- AroB, 3-dehydroquinate synthetase (COG0337; EC 4.2.3.4): KYE46_RS11145 (WP_219000694.1, 370 aa)
  7-phospho-2-dehydro-3-deoxy-D-arabino-heptonate = 3-dehydroquinate + phosphate
- AroQ, 3-dehydroquinate dehydratase (COG0757; EC 4.2.1.10): KYE46_RS10375 (WP_219000551.1, 145 aa)
  3-dehydroquinate = 3-dehydroshikimate + H2O
- AroE, Shikimate 5-dehydrogenase (COG0169; EC 1.1.1.25): KYE46_RS01680 (WP_219003026.1, 278 aa)
  shikimate + NADP(+) = 3-dehydroshikimate + NADPH + H(+)
- AroK, Shikimate kinase (COG0703; EC 2.7.1.71): KYE46_RS09705 (WP_219000424.1, 299 aa), KYE46_RS11140 (WP_219005095.1, 190 aa)
  shikimate + ATP = 3-phosphoshikimate + ADP + H(+)
- AroA, 5-enolpyruvylshikimate-3-phosphate synthase (COG0128; EC 2.5.1.19): KYE46_RS16800 (WP_219002291.1, 450 aa)
  3-phosphoshikimate + phosphoenolpyruvate = 5-O-(1-carboxyvinyl)-3-phosphoshikimate + phosphate
- AroC, Chorismate synthase (COG0082; EC 4.2.3.5): KYE46_RS02325 (WP_219003192.1, 370 aa)
  5-O-(1-carboxyvinyl)-3-phosphoshikimate = chorismate + phosphate
- PheA, Chorismate mutase (COG1605; EC 5.4.99.5): KYE46_RS16700 (WP_219002260.1, 98 aa)
  chorismate = prephenate
- PheA2, Prephenate dehydratase (COG0077; EC 4.2.1.51): KYE46_RS03760 (WP_219003554.1, 276 aa)
  prephenate + H(+) = 3-phenylpyruvate + CO2 + H2O
- TyrA, Prephenate dehydrogenase (COG0287; EC 1.3.1.12): KYE46_RS15325 (WP_219001744.1, 310 aa)
  prephenate + NAD(+) = 3-(4-hydroxyphenyl)pyruvate + CO2 + NADH
- TrpE, Anthranilate/para-aminobenzoate synthases component I (COG0147): KYE46_RS12225 (WP_219000894.1, 502 aa)
- PabA, Anthranilate/para-aminobenzoate synthase component II (glutamine amidotransferase) (COG0512): KYE46_RS12235 (WP_219000896.1, 193 aa)
- TrpD, Anthranilate phosphoribosyltransferase glycosyltransferase domain (COG0547; EC 2.4.2.18): KYE46_RS12240 (WP_219000897.1, 343 aa)
  N-(5-phospho-beta-D-ribosyl)anthranilate + diphosphate = 5-phospho-alpha-D-ribose 1-diphosphate + anthranilate
- TrpF, Phosphoribosylanthranilate isomerase (COG0135; EC 5.3.1.24): KYE46_RS05025 (WP_219003905.1, 214 aa)
  N-(5-phospho-beta-D-ribosyl)anthranilate = 1-(2-carboxyphenylamino)-1-deoxy-D-ribulose 5-phosphate
- TrpC, Indole-3-glycerol phosphate synthase (COG0134; EC 4.1.1.48): KYE46_RS12245 (WP_219000898.1, 270 aa)
  1-(2-carboxyphenylamino)-1-deoxy-D-ribulose 5-phosphate + H(+) = (1S,2R)-1-C-(indol-3-yl)glycerol 3-phosphate + CO2 + H2O
- TrpA, Tryptophan synthase alpha chain (COG0159; EC 4.2.1.20): KYE46_RS05075 (WP_219003926.1, 267 aa)
  (1S,2R)-1-C-(indol-3-yl)glycerol 3-phosphate + L-serine = D-glyceraldehyde 3-phosphate + L-tryptophan + H2O
- TrpB, Tryptophan synthase beta chain (COG0133; EC 4.2.1.20): KYE46_RS05030 (WP_219003907.1, 409 aa)
  (1S,2R)-1-C-(indol-3-yl)glycerol 3-phosphate + L-serine = D-glyceraldehyde 3-phosphate + L-tryptophan + H2O
Not found in this genome: AroGA (COG2876), AroG1 (COG0722), AroD (COG0710), AroK2 (COG1685), AroH (COG4401), TrpB2 (COG1350)
